L-phenylalanine degradation in Flagellimonas chongwuensis

Class: Amino-acid degradation. Proteins placed by automatic annotation (unreviewed entries).

Other members. Genes: fahA (GUA46_06185, A0A850NB88)
